GMP biosynthesis in Halopenitus malekzadehii

Class: Purine metabolism. Proteins placed by automatic annotation (unreviewed entries).

Sub-pathway: GMP from XMP (L-Gln route)
Step 1 of 1: GMP synthase (glutamine-hydrolyzing) (EC 6.3.5.2). Genes: guaAA (SAMN05192561_101250, A0A1H6HPG5), guaAB (SAMN05192561_10953, A0A1H6JGZ7)
  XMP + L-glutamine + ATP + H2O = GMP + L-glutamate + AMP + diphosphate + 2 H(+) [RHEA:11680]
